Cellular respiration > oxidative phosphorylation > cytochrome c
Anthoceros agrestis, MapMan bin assignment (PLAZA 5.0)

Identifier: 2.4.4
Parent bin: Cellular respiration > oxidative phosphorylation
Child terms with annotated genes: Cellular respiration > oxidative phosphorylation > cytochrome c > cytochrome c protein (2); Cellular respiration > oxidative phosphorylation > cytochrome c > CCHL cytochrome c maturation system (system III) (1)

Cellular respiration > oxidative phosphorylation > cytochrome c > cytochrome c protein (2):
- AagrBONN_evm.TU.Sc2ySwM_228.5047
- AagrBONN_evm.TU.Sc2ySwM_117.1046

Cellular respiration > oxidative phosphorylation > cytochrome c > CCHL cytochrome c maturation system (system III) (1):
AagrBONN_evm.TU.Sc2ySwM_368.1643
